IMP biosynthesis via de novo pathway in Carlito syrichta

Class: Purine metabolism. Proteins placed by automatic annotation (unreviewed entries).

Sub-pathway: 5-amino-1-(5-phospho-D-ribosyl)imidazole-4-carboxamide from 5-amino-1-(5-phospho-D-ribosyl)imidazole-4-carboxylate
Step 1 of 2: phosphoribosylaminoimidazolesuccinocarboxamide synthase (EC 6.3.2.6); phosphoribosylaminoimidazole carboxylase (EC 4.1.1.21). Genes: PAICS (A0A3Q0DM34)
  5-amino-1-(5-phospho-D-ribosyl)imidazole-4-carboxylate + L-aspartate + ATP = (2S)-2-[5-amino-1-(5-phospho-beta-D-ribosyl)imidazole-4-carboxamido]succinate + ADP + phosphate + 2 H(+) [RHEA:22628]
  5-amino-1-(5-phospho-D-ribosyl)imidazole-4-carboxylate + H(+) = 5-amino-1-(5-phospho-beta-D-ribosyl)imidazole + CO2 [RHEA:10792]
Step 2 of 2: adenylosuccinate lyase (EC 4.3.2.2). Genes: ADSL (A0A1U7UJ91)
  N(6)-(1,2-dicarboxyethyl)-AMP = fumarate + AMP [RHEA:16853]
  (2S)-2-[5-amino-1-(5-phospho-beta-D-ribosyl)imidazole-4-carboxamido]succinate = 5-amino-1-(5-phospho-beta-D-ribosyl)imidazole-4-carboxamide + fumarate [RHEA:23920]
Step 2 of 2: adenylosuccinate lyase (EC 4.3.2.2). Genes: ADSL (A0A3Q0DIJ1)
  (2S)-2-[5-amino-1-(5-phospho-beta-D-ribosyl)imidazole-4-carboxamido]succinate = 5-amino-1-(5-phospho-beta-D-ribosyl)imidazole-4-carboxamide + fumarate [RHEA:23920]
  N(6)-(1,2-dicarboxyethyl)-AMP = fumarate + AMP [RHEA:16853]

Sub-pathway: IMP from 5-formamido-1-(5-phospho-D-ribosyl)imidazole-4-carboxamide
Step 1 of 1: IMP cyclohydrolase (EC 3.5.4.10); phosphoribosylaminoimidazolecarboxamide formyltransferase (EC 2.1.2.3). Genes: ATIC (A0A1U7SWI6)
  IMP + H2O = 5-formamido-1-(5-phospho-D-ribosyl)imidazole-4-carboxamide [RHEA:18445]
  (6R)-10-formyltetrahydrofolate + 5-amino-1-(5-phospho-beta-D-ribosyl)imidazole-4-carboxamide = 5-formamido-1-(5-phospho-D-ribosyl)imidazole-4-carboxamide + (6S)-5,6,7,8-tetrahydrofolate [RHEA:22192]
  10-formyldihydrofolate + 5-amino-1-(5-phospho-beta-D-ribosyl)imidazole-4-carboxamide = 5-formamido-1-(5-phospho-D-ribosyl)imidazole-4-carboxamide + 7,8-dihydrofolate [RHEA:59144]

Sub-pathway: N(1)-(5-phospho-D-ribosyl)glycinamide from 5-phospho-alpha-D-ribose 1-diphosphate
Step 1 of 2: amidophosphoribosyltransferase (EC 2.4.2.14). Genes: PPAT (A0A1U7SZL4)
  5-phospho-beta-D-ribosylamine + L-glutamate + diphosphate = 5-phospho-alpha-D-ribose 1-diphosphate + L-glutamine + H2O [RHEA:14905]

Sub-pathway: N(2)-formyl-N(1)-(5-phospho-D-ribosyl)glycinamide from N(1)-(5-phospho-D-ribosyl)glycinamide (10-formyl THF route)
Step 1 of 1: phosphoribosylglycinamide formyltransferase 1 (EC 2.1.2.2). Genes: LOC103255831 (A0A1U7SVT4)
  N(1)-(5-phospho-beta-D-ribosyl)glycinamide + (6R)-10-formyltetrahydrofolate = N(2)-formyl-N(1)-(5-phospho-beta-D-ribosyl)glycinamide + (6S)-5,6,7,8-tetrahydrofolate + H(+) [RHEA:15053]

Not placed at a step:
Other members. Genes: PFAS (A0A1U7U1Z1), GART (A0A1U7V1N8)
